MapMan bin: External stimuli response > light > UV-A/blue light > phototropin-mediated photoperception
Species: Setaria viridis
Database: MapMan bin assignment (PLAZA 5.0)
Identifier: 26.1.2.2
Parent bin: External stimuli response > light > UV-A/blue light
Child terms with annotated genes: External stimuli response > light > UV-A/blue light > phototropin-mediated photoperception > phototropin photoreceptor (3); External stimuli response > light > UV-A/blue light > phototropin-mediated photoperception > regulator kinase (BLUS) (1); External stimuli response > light > UV-A/blue light > phototropin-mediated photoperception > phototropin signalling factor (PKS) (3)

External stimuli response > light > UV-A/blue light > phototropin-mediated photoperception > phototropin photoreceptor (3):
- LOC117863156 (phototropin-2)
- LOC117863612 (phototropin-1A)
- LOC117867016 (phototropin-1A)

External stimuli response > light > UV-A/blue light > phototropin-mediated photoperception > regulator kinase (BLUS) (1):
- LOC117848913 (serine/threonine-protein kinase BLUS1)

External stimuli response > light > UV-A/blue light > phototropin-mediated photoperception > phototropin signalling factor (PKS) (3):
LOC117838839 LOC117847430 LOC117836285
